L-methionine biosynthesis via salvage pathway in Anopheles epiroticus

Class: Amino-acid biosynthesis. Proteins placed by automatic annotation (unreviewed entries).

Sub-pathway: S-methyl-5-thio-alpha-D-ribose 1-phosphate from S-methyl-5'-thioadenosine (phosphorylase route)
Step 1 of 1: S-methyl-5'-thioadenosine phosphorylase (EC 2.4.2.28). Genes: AEPI006351 (A0A182PHE2)
  S-methyl-5'-thioadenosine + phosphate = 5-(methylsulfanyl)-alpha-D-ribose 1-phosphate + adenine [RHEA:11852]

Sub-pathway: L-methionine from S-methyl-5-thio-alpha-D-ribose 1-phosphate
Step 1 of 6: S-methyl-5-thioribose-1-phosphate isomerase (EC 5.3.1.23). Genes: AEPI006121 (A0A182PGR2)
  5-(methylsulfanyl)-alpha-D-ribose 1-phosphate = 5-(methylsulfanyl)-D-ribulose 1-phosphate [RHEA:19989]
Step 2 of 6: methylthioribulose 1-phosphate dehydratase (EC 4.2.1.109). Genes: AEPI005834 (A0A182PFX5)
  5-(methylsulfanyl)-D-ribulose 1-phosphate = 5-methylsulfanyl-2,3-dioxopentyl phosphate + H2O [RHEA:15549]
Step 5 of 6: acireductone dioxygenase (Ni(2+)-requiring) (EC 1.13.11.53); acireductone dioxygenase (Fe(2+)-requiring) (EC 1.13.11.54). Genes: AEPI006407 (A0A182PHJ8)
  1,2-dihydroxy-5-(methylsulfanyl)pent-1-en-3-one + O2 = 3-(methylsulfanyl)propanoate + CO + formate + 2 H(+) [RHEA:14161]
  1,2-dihydroxy-5-(methylsulfanyl)pent-1-en-3-one + O2 = 4-methylsulfanyl-2-oxobutanoate + formate + 2 H(+) [RHEA:24504]
